Organism: Xianfuyuplasma coldseepsis zrk13, genome GCF_014023125.1 (Mycoplasmota); 1 of 9 orthologous groups of one pathway present.

- UbiG, 2-polyprenyl-6-hydroxyphenol methylase (COG2227; EC 2.1.1.222): G4Z02_RS00150 (WP_258877827.1, 179 aa), G4Z02_RS01590 (WP_258878105.1, 221 aa), G4Z02_RS03340 (WP_258878449.1, 183 aa), G4Z02_RS05135 (WP_258876931.1, 261 aa), G4Z02_RS07685 (WP_258877429.1, 222 aa)
Not found in this genome: UbiC (COG3161), UbiA (COG0382), UbiD (COG0043), UbiX (COG0163), UbiH (COG0654), AarF (COG0661), COQ7 (COG2941), COQ4 (COG5031)

Pathway or system: Ubiquinone biosynthesis.
